EMBL GEMs Mycobacterium brisbanense JCM15654: Methylglyoxal Metabolism
Organism: Mycobacterium brisbanense JCM15654
5 reactions and 10 genes.
The model file names no subsystems; reactions are grouped by the subsystem or pathway that their identifiers have in BiGG, VMH, KEGG or MetaCyc, so a group may be only a fragment of its pathway.

1. Methylglyoxal synthase (MGSA), EC 4.2.3.3
   Dihydroxyacetone phosphate -> Methylglyoxal + Phosphate  (cytosol)
   Genes: WP_062829736.1 (can also be spontaneous)

2. Aldose reductase (methylglyoxal) (ALR2), EC 1.1.1.-
   H+ + Methylglyoxal + NADPH -> Acetol + NADP+  (cytosol)
   Genes: WP_062828855.1 or WP_062831182.1 or WP_062832429.1

3. L-Lactaldehyde:NADP+ 1-oxidoreductase (LALDO3), EC 1.2.1.49
   H+ + Methylglyoxal + NADPH -> L-Lactaldehyde + NADP+  (cytosol)
   Genes: WP_029370260.1

4. Lactoylglutathione lyase (LGTHL), EC 4.4.1.5
   Reduced glutathione + Methylglyoxal -> (R)-S-Lactoylglutathione  (cytosol)
   Genes: WP_062827439.1 or WP_062830192.1

5. Hydroxyacylglutathione hydrolase (GLYOX), EC 3.1.2.6
   H2O + (R)-S-Lactoylglutathione -> Reduced glutathione + H+ + D-Lactate  (cytosol)
   Genes: WP_062827469.1 or WP_062829266.1 or WP_062830497.1